Xylan degradation in Paenibacillus xylanilyticus

Class: Glycan degradation. Proteins placed by automatic annotation (unreviewed entries).

Other members. Genes: HP552_29335 (A0A7Y6C3D8), HP552_23470 (A0A7Y6EY61)
